D-myo-inositol-5-phosphate metabolism

Organism: Zea mays CML69
Source: MaizeGDB_E2P2_CML69 E2P2 pathway table (computationally predicted pathway/genome database)

Steps:
1. a 1-phosphatidyl-1D-myo-inositol 4,5-bisphosphate + H2O => a 1-phosphatidyl-1D-myo-inositol 5-phosphate + phosphate (EC 3.1.3.78; RXN-9779)
   no enzyme is linked to this step in the database
   follows step 3
2. 1-phosphatidyl-1D-myo-inositol 3,5-bisphosphate + H2O => a 1-phosphatidyl-1D-myo-inositol 5-phosphate + phosphate (EC 3.1.3.95; RXN-10958)
   enzyme: phosphatidylinositol-3,5-bisphosphate 3-phosphatase, encoded by Zm00020ab039980, Zm00020ab218890
3. a 1-phosphatidyl-1D-myo-inositol 5-phosphate + ATP => a 1-phosphatidyl-1D-myo-inositol 4,5-bisphosphate + ADP + H+ (EC 2.7.1.149; 2.7.1.149-RXN)
   no enzyme is linked to this step in the database
   follows step 1
4. a 1-phosphatidyl-1D-myo-inositol 4,5-bisphosphate + H2O => a 1,2-diacyl-sn-glycerol + D-myo-inositol (1,4,5)-trisphosphate + H+ (EC 3.1.4.11; 3.1.4.11-RXN)
   enzyme: phosphoinositide phospholipase C, encoded by Zm00020ab013990, Zm00020ab112650, Zm00020ab231830, Zm00020ab231840, Zm00020ab399860

Genes (7): Zm00020ab039980, Zm00020ab218890, Zm00020ab013990, Zm00020ab112650, Zm00020ab231830, Zm00020ab231840, Zm00020ab399860

Identifier: PWY-6367
Pathway class: Cyclitol Biosynthesis; Phospholipid Biosynthesis
Linked pathways: 1-phosphatidyl-1D-myo-inositol 3,5-bisphosphate -> 3-phosphoinositide biosynthesis; D-myo-inositol (1,4,5)-trisphosphate -> D-myo-inositol (1,4,5)-trisphosphate degradation -> D-myo-inositol (1,3,4)-trisphosphate biosynthesis
Evidence in the reference record: experimental
References: PMID 18774718

Summary (from the reference record of this pathway):
General Background myo-Inositol-containing phospholipids play an important role in the control of cellular functions within eukaryotic cells, being part of the intracellular signal transductions pathways from various regulators, including hormones, neurotransmitters, growth factors, and serum [PMID 164246]. When these regulators interact with their receptors in cell membranes, they induce the hydrolysis of certain phosphoinositides to produce second messenger molecules. phosphatidylinositol 5-phosphate was discovered in 1997 in mammalian fibroblasts as a source for phosphatidylinositol 4,5-bisphosphate [PMID 9367159], and is still considered the least-characterized member of the phosphoinositol family. It is believed to play a role as a regulator of membrane trafficking [PMID 18774718]. The best established pathway for the synthesis of phosphatidylinositol 5-phosphate is the dephosphorylation of 1-phosphatidyl-1D-myo-inositol 3,5-bisphosphate, catalyzed by a number of myotubularin-related phosphatases, such as MTMR3 [PMID 11676921] and MTMR14 [PMID 17008356]. Another source for the compound is the removal of the 4-phosphate group from a 1-phosphatidyl-1D-myo-inositol 4,5-bisphosphate by either of two dedicated phsphatases, encoded by TMEM55A and TMEM55B [PMID 16365287]. It has been shown that phosphatidylinositol 5-phosphate is phosphorylated to a 1-phosphatidyl-1D-myo-inositol 4,5-bisphosphate by phosphatidylinositol-5-phosphate 4-kinase, encoded by PIP4K2A [PMID 9367159]. However, the concentration of phosphatidylinositol 5-phosphate in the cell is very low (about 2% of phosphatidylinositol 4-phosphate), and thus it is unlikely that its main role is as a source of a 1-phosphatidyl-1D-myo-inositol 4,5-bisphosphate biosynthesis. However, the exact role of this compound in the cell is still unknown.
